# Valine, leucine and isoleucine biosynthesis - Aeromonas oralensis
KEGG pathway aoj00290
Organism: Aeromonas oralensis (Prokaryotes > Bacteria > other Gammaproteobacteria > Aeromonas)
Projected from a reference pathway through KEGG orthologs, so not all of it need apply to this organism.
Only part of this genome's gene assignments is listed here.
Class: Metabolism > Amino acid metabolism

[Valine/isoleucine biosynthesis, pyruvate => valine / 2-oxobutanoate => isoleucine (module M00019, complete in this genome)]
(1) Pyruvate => (S)-2-Acetolactate. (S)-2-Acetolactate + CO2 <=> 2 Pyruvate (R00226, EC 2.2.1.6). Catalysed by acetolactate synthase I/III small subunit: ilvN (ACPDZI_04250); acetolactate synthase II small subunit: ilvM (ACPDZI_21890).
(2) (S)-2-Acetolactate <=> 3-Hydroxy-3-methyl-2-oxobutanoic acid (R05071, EC 1.1.1.86). Catalysed by ketol-acid reductoisomerase: ilvC (ACPDZI_00045).
(3) 3-Hydroxy-3-methyl-2-oxobutanoic acid <=> (R)-2,3-Dihydroxy-3-methylbutanoate. (R)-2,3-Dihydroxy-3-methylbutanoate + NADP+ <=> 3-Hydroxy-3-methyl-2-oxobutanoic acid + NADPH + H+ (R04440, EC 1.1.1.86). Catalysed by ketol-acid reductoisomerase: ilvC.
* Alternative to steps 2-3: (S)-2-Acetolactate => (R)-2,3-Dihydroxy-3-methylbutanoate. (R)-2,3-Dihydroxy-3-methylbutanoate + NADP+ <=> (S)-2-Acetolactate + NADPH + H+ (R04439, EC 1.1.1.86). Catalysed by ketol-acid reductoisomerase: ilvC.
(4) (R)-2,3-Dihydroxy-3-methylbutanoate => 3-Methyl-2-oxobutanoic acid. (R)-2,3-Dihydroxy-3-methylbutanoate <=> 3-Methyl-2-oxobutanoic acid + H2O (R04441, EC 4.2.1.9). Catalysed by dihydroxy-acid dehydratase: ilvD (ACPDZI_21880).
(5) 3-Methyl-2-oxobutanoic acid => L-Valine. Reaction R01214.
(6) New starting compound: 2-Oxobutanoate => (S)-2-Aceto-2-hydroxybutanoate. Pyruvate + 2-Oxobutanoate <=> (S)-2-Aceto-2-hydroxybutanoate + CO2 (R08648, EC 2.2.1.6). Catalysed by acetolactate synthase I/III small subunit: ilvN; acetolactate synthase II small subunit: ilvM.
(7) (S)-2-Aceto-2-hydroxybutanoate <=> (R)-3-Hydroxy-3-methyl-2-oxopentanoate (R05069, EC 1.1.1.86). Catalysed by ketol-acid reductoisomerase: ilvC.
(8) (R)-3-Hydroxy-3-methyl-2-oxopentanoate <=> (R)-2,3-Dihydroxy-3-methylpentanoate. (R)-2,3-Dihydroxy-3-methylpentanoate + NADP+ <=> (R)-3-Hydroxy-3-methyl-2-oxopentanoate + NADPH + H+ (R05068, EC 1.1.1.86). Catalysed by ketol-acid reductoisomerase: ilvC.
(9) (R)-2,3-Dihydroxy-3-methylpentanoate => (S)-3-Methyl-2-oxopentanoic acid. (R)-2,3-Dihydroxy-3-methylpentanoate <=> (S)-3-Methyl-2-oxopentanoic acid + H2O (R05070, EC 4.2.1.9). Catalysed by dihydroxy-acid dehydratase: ilvD.
(10) (S)-3-Methyl-2-oxopentanoic acid => L-Isoleucine. Reaction R02199.

[Leucine biosynthesis, 2-oxoisovalerate => 2-oxoisocaproate (module M00432, complete in this genome)]
(1) 3-Methyl-2-oxobutanoic acid + Acetyl-CoA => alpha-Isopropylmalate. alpha-Isopropylmalate + CoA <=> Acetyl-CoA + 3-Methyl-2-oxobutanoic acid + H2O (R01213, EC 2.3.3.13). Catalysed by 2-isopropylmalate synthase: leuA (ACPDZI_04220), leuA (ACPDZI_14045).
(2) alpha-Isopropylmalate <=> (2R,3S)-3-Isopropylmalate. alpha-Isopropylmalate <=> 2-Isopropylmaleate + H2O (R03968, EC 4.2.1.33). Catalysed by 3-isopropylmalate/(R)-2-methylmalate dehydratase large subunit: leuC (ACPDZI_04205); 3-isopropylmalate/(R)-2-methylmalate dehydratase small subunit: leuD (ACPDZI_04200). Then: (2R,3S)-3-Isopropylmalate <=> 2-Isopropylmaleate + H2O (R04001, EC 4.2.1.33). Catalysed by 3-isopropylmalate/(R)-2-methylmalate dehydratase large subunit: leuC; 3-isopropylmalate/(R)-2-methylmalate dehydratase small subunit: leuD.
(3) (2R,3S)-3-Isopropylmalate => 4-Methyl-2-oxopentanoate. (2R,3S)-3-Isopropylmalate + NAD+ <=> (2S)-2-Isopropyl-3-oxosuccinate + NADH + H+ (R04426, EC 1.1.1.85). Catalysed by 3-isopropylmalate dehydrogenase: leuB (ACPDZI_04210). Then: 4-Methyl-2-oxopentanoate + CO2 <=> (2S)-2-Isopropyl-3-oxosuccinate (R01652). Non-enzymatic.

[Isoleucine biosynthesis, pyruvate => 2-oxobutanoate (module M00535, partly present)]
(1) Pyruvate => (R)-2-Methylmalate. Reaction R07399.
(2) (R)-2-Methylmalate => 2-Methylmaleate. (R)-2-Methylmalate <=> 2-Methylmaleate + H2O (R03896, EC 4.2.1.35). Catalysed by 3-isopropylmalate/(R)-2-methylmalate dehydratase large subunit: leuC; 3-isopropylmalate/(R)-2-methylmalate dehydratase small subunit: leuD.
(3) 2-Methylmaleate => D-erythro-3-Methylmalate. 2-Methylmaleate + H2O <=> D-erythro-3-Methylmalate (R03898, EC 4.2.1.35). Catalysed by 3-isopropylmalate/(R)-2-methylmalate dehydratase large subunit: leuC; 3-isopropylmalate/(R)-2-methylmalate dehydratase small subunit: leuD.
(4) D-erythro-3-Methylmalate => 2-Oxobutanoate. 2-Oxobutanoate + CO2 + NADH + H+ <=> D-erythro-3-Methylmalate + NAD+ (R00994, EC 1.1.1.85). Catalysed by 3-isopropylmalate dehydrogenase: leuB.

[Further reactions]
* 3-Methyl-2-oxobutanoic acid <=> L-Valine. L-Valine + Pyruvate <=> 3-Methyl-2-oxobutanoic acid + L-Alanine (R01215, EC 2.6.1.66). Catalysed by alanine-synthesizing transaminase: ACPDZI_13330.

[Modules complete in this genome]
* Valine/isoleucine biosynthesis, pyruvate => valine / 2-oxobutanoate => isoleucine (M00019)
* Leucine biosynthesis, 2-oxoisovalerate => 2-oxoisocaproate (M00432)
